# Aradu.W3YFQ targets

Organism: Arachis duranensis
Source: PlantRegMap
Method: promoter motif matches that lie in conserved elements or pass the FunTFBS conservation filter

Targets with a functional binding site (FunTFBS) (92):
Aradu.0291B Aradu.0X6PQ Aradu.1SY66 Aradu.27HPS Aradu.2F2F8 Aradu.2U2Q6 Aradu.31356 Aradu.31UBA Aradu.3PW83 Aradu.3X1DE Aradu.4FK3V Aradu.4W071 Aradu.503J9 Aradu.5143U Aradu.59T83 Aradu.67W6F Aradu.6BK0V Aradu.6L9TM Aradu.6SC3T Aradu.7B3CD Aradu.7CE6B Aradu.7NM14 Aradu.82KWN Aradu.8E66C Aradu.9FW5Z
Aradu.A9HE0 Aradu.AX85U Aradu.AXF3F Aradu.B6HXN Aradu.BGD6L Aradu.BJ4QR Aradu.BW8X0 Aradu.C474I Aradu.C4ADH Aradu.C697P Aradu.CDV84 Aradu.E7055 Aradu.E880U Aradu.E8B97 Aradu.F2QXB Aradu.F6LF0 Aradu.FAQ2E Aradu.FVI2X Aradu.G7CKS Aradu.H0LYU Aradu.H7NCN Aradu.H7UXA Aradu.HN90X Aradu.I1GRS Aradu.I664D
Aradu.I7Y6M Aradu.IHZ0W Aradu.II8BV Aradu.IN3UA Aradu.ITC2N Aradu.JC2LL Aradu.JLY8Q Aradu.K1J7U Aradu.KVX0Z Aradu.L3NRF Aradu.M594W Aradu.MM8M8 Aradu.NKJ9K Aradu.P2C14 Aradu.P2KV0 Aradu.P3568 Aradu.PZ38W Aradu.Q86YJ Aradu.QEJ6H Aradu.QN5ZJ Aradu.QQX3T Aradu.QR3BW Aradu.QS9PE Aradu.RU466 Aradu.SMR94
Aradu.STB9F Aradu.SZS9H Aradu.T7Z5L Aradu.UZT5W Aradu.V4MMR Aradu.V9U81 Aradu.W2Y55 Aradu.W7GUV Aradu.X1L7N Aradu.X1TYZ Aradu.X3GYY Aradu.Y43LN Aradu.YAN97 Aradu.YNP6V Aradu.ZK8VV Aradu.ZR61F Aradu.ZX64D

Targets with a motif in a conserved element (221):
Aradu.89XKV, Aradu.HP1PT, Aradu.WGS6J, Aradu.7N7HA, Aradu.R9BU7, Aradu.73BDU, Aradu.U6TJX, Aradu.6B954, Aradu.Q1WBI, Aradu.VPZ2P, Aradu.J3A8F, Aradu.LE48F, Aradu.I0YKW, Aradu.BB9DD, Aradu.F19SY, Aradu.A0QSC, Aradu.RBV6Z, Aradu.I338M, Aradu.C5T80, Aradu.RI74K, Aradu.3D7EY, Aradu.ZZ1DA, Aradu.CLL9W, Aradu.P4HDF, Aradu.RW91L,
Aradu.90B63, Aradu.6N9K2, Aradu.DLG8U, Aradu.FK7IW, Aradu.KIZ8T, Aradu.SL2QQ, Aradu.X3GS1, Aradu.HNS2U, Aradu.QL2WJ, Aradu.2DL3C, Aradu.7399Q, Aradu.SYQ5F, Aradu.W3ATD, Aradu.2VJ1E, Aradu.EI6YW, Aradu.2Z8XP, Aradu.APE93, Aradu.QLG8X, Aradu.G98HW, Aradu.QEW6R, Aradu.9T8WJ, Aradu.46VDC, Aradu.IFQ8D, Aradu.JA4I5, Aradu.Y48CE,
Aradu.TDC45, Aradu.24L1I, Aradu.3MJ9T, Aradu.BV67Y, Aradu.WZ2NF, Aradu.W9JF8, Aradu.43SM8, Aradu.GIN82, Aradu.57AI4, Aradu.J7JS6, Aradu.3H48I, Aradu.XSB36, Aradu.FHC2N, Aradu.A4FXP, Aradu.QQY2K, Aradu.8KQ2C, Aradu.MVB2G, Aradu.4EB0K, Aradu.94WDB, Aradu.KKB1C, Aradu.0N518, Aradu.I7KNY, Aradu.U699D, Aradu.S9XBY, Aradu.JW08T,
Aradu.617EV, Aradu.R8CQU, Aradu.60R4Z, Aradu.22C3R, Aradu.9Z4TF, Aradu.L1LJC, Aradu.LS7JU, Aradu.58E40, Aradu.F9BNV, Aradu.XFB2S, Aradu.V7EH0, Aradu.KC1IN, Aradu.9MA52, Aradu.N8FJN, Aradu.VF9SY, Aradu.V4M1G, Aradu.B60Y7, Aradu.60HKM, Aradu.C6XR1, Aradu.VY0Q0, Aradu.HFI9K, Aradu.D9WZF, Aradu.4VU7R, Aradu.88M7D, Aradu.D5HGS,
Aradu.P8M1S, Aradu.W0J5C, Aradu.F3JW2, Aradu.X1PX9, Aradu.JBN5K, Aradu.B7XZN, Aradu.LYC6U, Aradu.3IH3J, Aradu.SF8G0, Aradu.3N31Q, Aradu.PS85R, Aradu.J1BMZ, Aradu.7E2JG, Aradu.43NSJ, Aradu.ER2FJ, Aradu.ZT6AS, Aradu.AW6NB, Aradu.T7CCI, Aradu.V4VHC, Aradu.XZB34, Aradu.T4ZK9, Aradu.E7RT1, Aradu.F0EGY, Aradu.W58FE, Aradu.810UH,
Aradu.097K8, Aradu.W50S7, Aradu.61JFB, Aradu.D77GP, Aradu.64QZ5, Aradu.6W70H, Aradu.H1QS5, Aradu.DA3TQ, Aradu.4BX49, Aradu.DQQ0U, Aradu.EPS0C, Aradu.DNY5Y, Aradu.S59W5, Aradu.3Y8Y2, Aradu.G28T8, Aradu.5ME2Z, Aradu.LMW81, Aradu.87VSM, Aradu.A230C, Aradu.C4UQ4, Aradu.8G93R, Aradu.195HY, Aradu.2H96K, Aradu.2I4G0, Aradu.C80QS,
Aradu.52RDN, Aradu.URF8K, Aradu.71EUZ, Aradu.BQ2JR, Aradu.R6YAY, Aradu.REH5K, Aradu.MV4ZQ, Aradu.ZYM67, Aradu.4J2R7, Aradu.LSV4Q, Aradu.DM4CY, Aradu.119MD, Aradu.52QUJ, Aradu.Y8MST, Aradu.Q9JNX, Aradu.TP87H, Aradu.IJ8T5, Aradu.B8JPS, Aradu.W9NWV, Aradu.BK9FC, Aradu.YQG3K, Aradu.3R84Q, Aradu.S0X87, Aradu.N1SWE, Aradu.6DL9M,
Aradu.2Q6QB, Aradu.3D1T0, Aradu.GSM33, Aradu.NYK3P, Aradu.R0UPD, Aradu.Q7IXG, Aradu.KTW5G, Aradu.M6HNT, Aradu.HDF51, Aradu.L1474, Aradu.V9463, Aradu.A7RL9, Aradu.M7IZD, Aradu.7ZU9R, Aradu.4IC4Q, Aradu.S9QGV, Aradu.MFG61, Aradu.0C1EA, Aradu.DF86E, Aradu.CM3KQ, Aradu.5J2TE, Aradu.6XN0Z, Aradu.B6ELE, Aradu.13TYF, Aradu.FC7NZ,
Aradu.V874L, Aradu.S2G0W, Aradu.88GAJ, Aradu.VX1FR, Aradu.47JD2, Aradu.CG2H8, Aradu.8X203, Aradu.IQK2Q, Aradu.ZLX26, Aradu.B3V05, Aradu.N2D1U, Aradu.X1BIM, Aradu.418KR, Aradu.BZ2JW, Aradu.901ZT, Aradu.RKA6M, Aradu.E2VTX, Aradu.NJL3L, Aradu.J7RE1, Aradu.L3UB6, Aradu.27A1J
